# Hormone signaling - Neodiprion virginianus
KEGG pathway nvg04081
Organism: Neodiprion virginianus (Eukaryotes > Animals > Insects > Hymenoptera)
Genes are placed on KEGG's reference pathway by orthology. The organism may not use every step.
Only part of this genome's gene assignments is listed here.
Class: Environmental Information Processing > Signaling molecules and interaction

## Interactions and regulation (reference wiring, genes placed by orthology)
* 124310086 [TRHR] activates Galphaq group (Galphaq, Gbeta13F, Gbeta5, Ggamma1, Ggamma30A).
* Galphaq group activates Plc21C/124306871 [PLCB]/124309646 [PLCB].
* Urodilatin activates 124296672 [NPR1]/124307837 [NPR1].
* 124296672 [NPR1]/124307837 [NPR1] activates 3',5'-Cyclic GMP.
* 3',5'-Cyclic GMP activates for/124304709 [PRKG1].
* Dh44-R1 activates Galphaq group, Galphai group (Galphai, Galphao, Gbeta13F, Gbeta5, Ggamma1, Ggamma30A) and Galphas group (Galphas, Gbeta13F, Gbeta5, Ggamma1, Ggamma30A).
* Galphas group activates Ac3/124301809 [ADCY5].
* Ac3/124301809 [ADCY5] activates 3',5'-Cyclic AMP.
* 3',5'-Cyclic AMP activates Pka-C1/124308392 [PKA].
* Galphai group inhibits Ac3/124301809 [ADCY5].
* L-Noradrenaline/L-Adrenaline activates Dop1R2.
* Dop1R2 activates Galphaq group.
* 124300178 [HCRTR2]/124300836 [HCRTR2] activates Galphaq group and Galphas group.
* Dopamine activates Dop1, Dop2R and the complex of Dop1 + Dop2R.
* Dop2R activates Galphai group.
* Dop1 activates Galphas group.
* Dop1 activates Galphaq group.
* Dop1 binds Dop2R.
* Galphai group activates Nos.
* 124301924 [AVP] activates 124309191 [AVPR1A].
* 124309191 [AVPR1A] activates Galphas group.
* Ilp3 activates InR-2/124307776 [INSR].
* Lgr1 activates Galphas group and Galphaq group.
* hop activates Stat92E.
* 124308259 [CCKAR] activates Galphaq group and Gbeta13F group (Gbeta13F, Gbeta5, Ggamma1, Ggamma30A).
* Gbeta13F group activates Rho1.
* Mad activates Med.
* Src64B activates Pi3K92E/Pi3K21B.
* 124303979 [PTH1R] activates Galphaq group and Galphas group.

## Genes
* Pi3K92E (124301799): phosphatidylinositol 4,5-bisphosphate 3-kinase catalytic subunit delta isoform [K00922; EC 2.7.1.153]
* Pi3K21B (124306415): phosphatidylinositol 3-kinase regulatory subunit alpha isoform X1 [K02649]
* Dop1R2 (124307142): adrenergic receptor alpha-1B [K04136]
* Dop1 (124310134): dopamine receptor D1 [K04144]
* Dop2R (124306872): dopamine receptor D2 [K04145]
* 124308259: cholecystokinin A receptor [K04194]
* 124309191: arginine vasopressin receptor 1A [K04226]
* 124300178: orexin receptor type 2-like isoform X1 [K04239]
* 124300836: free fatty acid receptor 4-like [K04239]
* Lgr1 (124303385): thyrotropin receptor [K04249]
* 124310086: thyrotropin-releasing hormone receptor [K04282]
* Pka-C1 (124305925): cAMP-dependent protein kinase catalytic subunit 1 [K04345; EC 2.7.11.11]
* 124308392: cAMP-dependent protein kinase catalytic subunit beta-like [K04345; EC 2.7.11.11]
* Ggamma1 (124301637): guanine nucleotide-binding protein G(I)/G(S)/G(O) subunit gamma-12 [K04347]
* hop (124304764): tyrosine-protein kinase hopscotch isoform X1 [K04447; EC 2.7.10.2]
* Med (124307091): mothers against decapentaplegic homolog 4 [K04501]
* Rho1 (124306498): ras-like GTP-binding protein Rho1 isoform X1 [K04513]
* Ilp3 (124307057): insulin [K04526]
* 124307776: insulin-like receptor [K04527; EC 2.7.10.1]
* InR-2 (124309268): insulin-like receptor isoform X1 [K04527; EC 2.7.10.1]
* Galphao (124310198): guanine nucleotide-binding protein G(o) subunit alpha [K04534]
* Gbeta13F (124304050): guanine nucleotide-binding protein G(I)/G(S)/G(T) subunit beta-1 [K04536]
* Gbeta5 (124305380): guanine nucleotide-binding protein subunit beta-5 [K04539]
* Ggamma30A (124298843): guanine nucleotide-binding protein G(I)/G(S)/G(O) subunit gamma-13 [K04547]
* Dh44-R1 (124303787): corticotropin releasing hormone receptor 1 [K04578]
* 124303979: parathyroid hormone receptor 1 [K04585]
* Galphai (124305872): guanine nucleotide-binding protein G(i) subunit alpha [K04630]
* Galphas (124300928): guanine nucleotide-binding protein G(s) subunit alpha [K04632]
* Galphaq (124303450): guanine nucleotide-binding protein G(q) subunit alpha [K04634]
* sax (124299469): activin receptor type-1 isoform X1 [K04675; EC 2.7.11.30]
* Mad (124301123): mothers against decapentaplegic homolog 1 [K04676]
* 124301924: arginine vasopressin [K05242]
* Src64B (124302380): tyrosine-protein kinase Src64B isoform X1 [K05704; EC 2.7.10.2]
* Plc21C (124300958): 1-phosphatidylinositol 4,5-bisphosphate phosphodiesterase classes I and II isoform X1 [K05858; EC 3.1.4.11]
* 124306871: 1-phosphatidylinositol 4,5-bisphosphate phosphodiesterase-like isoform X1 [K05858; EC 3.1.4.11]
* 124309646: 1-phosphatidylinositol 4,5-bisphosphate phosphodiesterase-like [K05858; EC 3.1.4.11]
* AdipoR (124298418): adiponectin receptor [K07297]
* Lkb1 (124302565): serine/threonine-protein kinase STK11 isoform X1 [K07298; EC 2.7.11.1]
* 124304709: cGMP-dependent protein kinase, isozyme 1-like [K07376; EC 2.7.11.12]
* for (124310509): cGMP-dependent protein kinase, isozyme 2 forms cD4/T1/T3A/T3B isoform X1 [K07376; EC 2.7.11.12]
* Ac3 (124305489): adenylate cyclase 3 [K08043; EC 4.6.1.1]
* 124301809: adenylate cyclase 5 [K08045; EC 4.6.1.1]
* kar (124301626): MFS transporter, MCT family, solute carrier family 16 (monocarboxylic acid transporters), member 10 [K08187]
* Stat92E (124307088): signal transducer and activator of transcription 5B [K11224]
* 124296672: atrial natriuretic peptide receptor 1 [K12323; EC 4.6.1.2]
* 124307837: atrial natriuretic peptide receptor 1 isoform X1 [K12323; EC 4.6.1.2]
* Nos (124298253): nitric-oxide synthase, brain [K13240; EC 1.14.13.39]
* 124298325: bone morphogenetic protein receptor type-1B-like [K13578; EC 2.7.11.30]
* tkv (124300539): bone morphogenetic protein receptor type-1B-like [K13578; EC 2.7.11.30]
